Malonyl-CoA biosynthesis in Brenneria rubrifaciens

Class: Lipid metabolism. Proteins placed by automatic annotation (unreviewed entries).

Sub-pathway: malonyl-CoA from acetyl-CoA
Step 1 of 1: biotin carboxylase (EC 6.3.4.14). Genes: accC (EH207_00960, A0A4P8QKA0)
  N(6)-biotinyl-L-lysyl-[protein] + hydrogencarbonate + ATP = N(6)-carboxybiotinyl-L-lysyl-[protein] + ADP + phosphate + H(+) [RHEA:13501]
Step 1 of 1: acetyl-CoA carboxytransferase (EC 2.1.3.15). Genes: accA (EH207_03825, A0A4P8QLG0), accD (EH207_11945, A0A4P8QUL3)
  N(6)-carboxybiotinyl-L-lysyl-[protein] + acetyl-CoA = N(6)-biotinyl-L-lysyl-[protein] + malonyl-CoA [RHEA:54728]
